# RNA degradation - Mycolicibacterium sarraceniae
KEGG pathway msar03018
Organism: Mycolicibacterium sarraceniae (Prokaryotes > Bacteria > Actinomycetota > Mycolicibacterium)
Projected from a reference pathway through KEGG orthologs, so not all of it need apply to this organism.
Class: Genetic Information Processing > Folding, sorting and degradation

Genes
  rne (MSAR_46450): ribonuclease E [K08300; EC 3.1.26.12]
  eno (MSAR_06660): enolase [K01689; EC 4.2.1.11]
  pnp (MSAR_32630): polyribonucleotide nucleotidyltransferase [K00962; EC 2.7.7.8]
  deaD (MSAR_28610): ATP-dependent RNA helicase DeaD [K05592; EC 5.6.2.7]
  MSAR_10530: ATP-dependent DNA helicase RecQ [K03654; EC 5.6.2.4]
  rho (MSAR_29790): transcription termination factor Rho [K03628]
  rnj (MSAR_32980): ribonuclease J [K12574; EC 3.1.-.-]
  dnaK (MSAR_21100): chaperone protein DnaK [K04043]
  groL2 (MSAR_05950): 60 kDa chaperonin 2 [K04077; EC 5.6.1.7]
  groL1 (MSAR_22260): 60 kDa chaperonin 1 [K04077; EC 5.6.1.7]
  ppk (MSAR_48600): polyphosphate kinase [K00937; EC 2.7.4.1]
  ppk2 (MSAR_03800): polyphosphate kinase [K22468; EC 2.7.4.34]
  MSAR_22320: polyphosphate kinase 2 [K22468; EC 2.7.4.34]
  MSAR_15530: CCA tRNA nucleotidyltransferase [K00974; EC 2.7.7.72, 3.1.3.-, 3.1.4.-]
